# Cell cycle organisation > cytokinesis > preprophase microtubule organization > TON1-TRM-PP2A (TTP) preprophase band formation complex > PP2A-phosphatase regulatory component TON2/FASS

Organism: Actinidia chinensis
Source: MapMan bin assignment (PLAZA 5.0)

Genes assigned to this bin (2):
- Actinidia40243
- Actinidia01943

Identifier: 13.4.1.2.5
Parent bin: Cell cycle organisation > cytokinesis > preprophase microtubule organization > TON1-TRM-PP2A (TTP) preprophase band formation complex
